Cysteine and methionine metabolism - Ralstonia insidiosa
KEGG pathway rin00270
Organism: Ralstonia insidiosa (Prokaryotes > Bacteria > Betaproteobacteria > Ralstonia)
Derived from the reference map by orthology, which does not show that the pathway is active here.
Class: Metabolism > Amino acid metabolism

Methionine biosynthesis, aspartate => homoserine => methionine (module M00017, partly present)
1. L-Aspartate => 4-Phospho-L-aspartate. ATP + L-Aspartate <=> ADP + 4-Phospho-L-aspartate (R00480, EC 2.7.2.4). Catalysed by aspartate kinase: ACS15_2228.
2. 4-Phospho-L-aspartate => L-Aspartate 4-semialdehyde. L-Aspartate 4-semialdehyde + Orthophosphate + NADP+ <=> 4-Phospho-L-aspartate + NADPH + H+ (R02291, EC 1.2.1.11). Catalysed by aspartate-semialdehyde dehydrogenase: asd (ACS15_1183).
3. L-Aspartate 4-semialdehyde <=> L-Homoserine. L-Homoserine + NAD+ <=> L-Aspartate 4-semialdehyde + NADH + H+ (R01773, EC 1.1.1.3). Catalysed by homoserine dehydrogenase: ACS15_2041. Alternatively: L-Homoserine + NADP+ <=> L-Aspartate 4-semialdehyde + NADPH + H+ (R01775, EC 1.1.1.3). Catalysed by homoserine dehydrogenase: ACS15_2041.
4. L-Homoserine <=> O-Succinyl-L-homoserine. Succinyl-CoA + L-Homoserine <=> CoA + O-Succinyl-L-homoserine (R01777, EC 2.3.1.46). Catalysed by homoserine O-acetyltransferase/O-succinyltransferase: metX (ACS15_3875).
5. O-Succinyl-L-homoserine => L-Cystathionine. Reaction R03260. No gene is listed for this step.
6. From the product of step 3: L-Homoserine => O-Phospho-L-homoserine. Reaction R01771. No gene is listed for this step.
7. O-Phospho-L-homoserine => L-Cystathionine. Reaction R13363. No gene is listed for this step.
8. L-Cystathionine => L-Homocysteine. L-Cystathionine + H2O <=> L-Homocysteine + Ammonia + Pyruvate (R01286, EC 4.4.1.13). Catalysed by cysteine-S-conjugate beta-lyase: ACS15_1580, ACS15_4242, ACS15_4708, ACS15_4875.
9. L-Homocysteine => L-Methionine. 5-Methyltetrahydrofolate + L-Homocysteine <=> Tetrahydrofolate + L-Methionine (R00946, EC 2.1.1.13). Catalysed by 5-methyltetrahydrofolate--homocysteine methyltransferase: metH (ACS15_0216), ACS15_0218. Alternatively: 5-Methyltetrahydropteroyltri-L-glutamate + L-Homocysteine <=> Tetrahydropteroyltri-L-glutamate + L-Methionine (R04405, EC 2.1.1.14). Catalysed by 5-methyltetrahydropteroyltriglutamate--homocysteine methyltransferase: ACS15_4279, ACS15_4669.

Methionine degradation (module M00035, partly present)
1. L-Methionine => S-Adenosyl-L-methionine. Orthophosphate + Diphosphate + S-Adenosyl-L-methionine <=> ATP + L-Methionine + H2O (R00177, EC 2.5.1.6). Catalysed by S-adenosylmethionine synthetase: metK (ACS15_0049).
2. S-Adenosyl-L-methionine => S-Adenosyl-L-homocysteine. Reaction R04858. No gene is listed for this step.
3. S-Adenosyl-L-homocysteine => L-Homocysteine. S-Adenosyl-L-homocysteine + H2O <=> Adenosine + L-Homocysteine (R00192, EC 3.13.2.1). Catalysed by adenosylhomocysteinase: ahcY (ACS15_3796).
4. L-Serine + L-Homocysteine => L-Cystathionine. Reaction R01290. No gene is listed for this step.

Further reactions
S-Adenosyl-L-methionine => S-Adenosylmethioninamine. S-Adenosyl-L-methionine + H+ <=> S-Adenosylmethioninamine + CO2 (R00178, EC 4.1.1.50). Catalysed by S-adenosylmethionine decarboxylase: speD (ACS15_4006).
S-Adenosylmethioninamine => 5'-Methylthioadenosine. S-Adenosylmethioninamine + Putrescine <=> 5'-Methylthioadenosine + Spermidine (R01920, EC 2.5.1.16). Catalysed by spermidine synthase: ACS15_4001, ACS15_4073.
5'-Methylthioadenosine => 5-Methylthio-D-ribose. 5'-Methylthioadenosine + H2O <=> Adenine + 5-Methylthio-D-ribose (R01401, EC 3.2.2.9). Catalysed by adenosylhomocysteine nucleosidase: mtnN (ACS15_5593).
5'-Methylthioadenosine => S-Methyl-5-thio-D-ribose 1-phosphate. 5'-Methylthioadenosine + Orthophosphate <=> Adenine + S-Methyl-5-thio-D-ribose 1-phosphate (R01402, EC 2.4.2.28). Catalysed by purine-nucleoside/S-methyl-5'-thioadenosine phosphorylase / adenosine deaminase: ACS15_1567.
4-Methylthio-2-oxobutanoic acid => L-Methionine. 4-Methylthio-2-oxobutanoic acid + L-Glutamate <=> L-Methionine + 2-Oxoglutarate (R07396, EC 2.6.1.57). Catalysed by aromatic-amino-acid transaminase: ACS15_2391, ACS15_4327.
S-Adenosyl-L-homocysteine => S-Ribosyl-L-homocysteine. S-Adenosyl-L-homocysteine + H2O <=> S-Ribosyl-L-homocysteine + Adenine (R00194, EC 3.2.2.9). Catalysed by adenosylhomocysteine nucleosidase: mtnN.
L-Serine <=> O-Acetyl-L-serine. L-Serine + Acetyl-CoA <=> O-Acetyl-L-serine + CoA (R00586, EC 2.3.1.30). Catalysed by serine O-acetyltransferase: cysE (ACS15_2237), ACS15_4989.
Methanethiol => L-Methionine. O-Acetyl-L-homoserine + Methanethiol <=> L-Methionine + Acetate (R00651, EC 2.5.1.49). Catalysed by O-acetylhomoserine (thiol)-lyase: ACS15_1483, ACS15_5341, ACS15_5736.
L-Homoserine => O-Acetyl-L-homoserine. Acetyl-CoA + L-Homoserine <=> CoA + O-Acetyl-L-homoserine (R01776, EC 2.3.1.31). Catalysed by homoserine O-acetyltransferase/O-succinyltransferase: metX.
O-Acetyl-L-homoserine => L-Homocysteine. O-Acetyl-L-homoserine + Hydrogen sulfide <=> L-Homocysteine + Acetate (R01287, EC 2.5.1.49). Catalysed by O-acetylhomoserine (thiol)-lyase: ACS15_1483, ACS15_5341, ACS15_5736.
O-Acetyl-L-homoserine => L-Homocysteine. O-Acetyl-L-homoserine + Thiosulfate + Thioredoxin + H+ <=> L-Homocysteine + Sulfite + Thioredoxin disulfide + Acetate (R02026). Catalysed by O-acetylhomoserine (thiol)-lyase: ACS15_1483, ACS15_5341, ACS15_5736.
2-Oxobutanoate <=> (S)-2-Aminobutanoate. (S)-2-Aminobutanoate + 2-Oxoglutarate <=> 2-Oxobutanoate + L-Glutamate (R10991, EC 2.6.1.42). Catalysed by branched-chain amino acid aminotransferase: ilvE (ACS15_3986).
(S)-2-Aminobutanoate => gamma-L-Glutamyl-L-2-aminobutyrate. ATP + L-Glutamate + (S)-2-Aminobutanoate <=> ADP + Orthophosphate + gamma-L-Glutamyl-L-2-aminobutyrate (R10993, EC 6.3.2.2). Catalysed by glutamate---cysteine ligase: gshA (ACS15_0307).
L-Cysteine <=> Pyruvate. L-Cysteine + H2O <=> Hydrogen sulfide + Pyruvate + Ammonia (R00782, EC 4.4.1.13). Catalysed by cysteine-S-conjugate beta-lyase: ACS15_1580, ACS15_4242, ACS15_4708, ACS15_4875.
3-Sulfino-L-alanine <=> L-Alanine + Sulfur dioxide (R00863, EC 4.1.1.12). Catalysed by aspartate 4-decarboxylase: aspD (ACS15_4642).
3-Sulfino-L-alanine => 3-Sulfinylpyruvate. 3-Sulfino-L-alanine + 2-Oxoglutarate <=> 3-Sulfinylpyruvate + L-Glutamate (R02619, EC 2.6.1.1). Catalysed by aspartate aminotransferase: ACS15_0697, ACS15_5776; aspartate aminotransferase: ACS15_0804.
Mercaptopyruvate => Pyruvate. Mercaptopyruvate + Thioredoxin <=> Hydrogen sulfide + Pyruvate + Thioredoxin disulfide (R03105, EC 2.8.1.2). Catalysed by thiosulfate/3-mercaptopyruvate sulfurtransferase: ACS15_0944.
L-Cysteine <=> Mercaptopyruvate. L-Cysteine + 2-Oxoglutarate <=> Mercaptopyruvate + Glutamate (R00896, EC 2.6.1.1). Catalysed by aspartate aminotransferase: ACS15_0697, ACS15_5776; aspartate aminotransferase: ACS15_0804.
L-Cysteate <=> 3-Sulfopyruvate. L-Cysteate + 2-Oxoglutarate <=> 3-Sulfopyruvate + L-Glutamate (R02433, EC 2.6.1.1). Catalysed by aspartate aminotransferase: ACS15_0697, ACS15_5776; aspartate aminotransferase: ACS15_0804.
L-Cystine => Thiocysteine. L-Cystine + H2O <=> Pyruvate + Ammonia + Thiocysteine (R02408, EC 4.4.1.13). Catalysed by cysteine-S-conjugate beta-lyase: ACS15_1580, ACS15_4242, ACS15_4708, ACS15_4875.
L-Serine => Dehydroalanine. L-Serine <=> Dehydroalanine + H2O (R00590, EC 4.3.1.17). Catalysed by L-serine dehydratase: ACS15_3592; L-serine/L-threonine ammonia-lyase: ACS15_1308.
O-Phospho-L-serine <=> 3-Phosphonooxypyruvate. O-Phospho-L-serine + 2-Oxoglutarate <=> 3-Phosphonooxypyruvate + L-Glutamate (R04173, EC 2.6.1.52). Catalysed by phosphoserine aminotransferase: serC (ACS15_2505).
3-Phosphonooxypyruvate <=> 3-Phospho-D-glycerate. 3-Phospho-D-glycerate + NAD+ <=> 3-Phosphonooxypyruvate + NADH + H+ (R01513, EC 1.1.1.95). Catalysed by D-3-phosphoglycerate dehydrogenase / 2-oxoglutarate reductase: ACS15_3887, ACS15_5614, ACS15_5728.
1-Aminocyclopropane-1-carboxylate => 2-Oxobutanoate. 1-Aminocyclopropane-1-carboxylate + H2O <=> 2-Oxobutanoate + Ammonia (R00997, EC 3.5.99.7). Catalysed by 1-aminocyclopropane-1-carboxylate deaminase: ACS15_3947.
O-Acetyl-L-serine => S-Sulfo-L-cysteine. O-Acetyl-L-serine + Thiosulfate <=> S-Sulfo-L-cysteine + Acetate (R03132, EC 2.5.1.144). Catalysed by S-sulfo-L-cysteine synthase (O-acetyl-L-serine-dependent): cysM (ACS15_2491).
(2R)-3-Sulfolactate <=> 3-Sulfopyruvate. (2R)-3-Sulfolactate + NAD+ <=> 3-Sulfopyruvate + NADH + H+ (R07136, EC 1.1.1.37). Catalysed by malate dehydrogenase: mdh (ACS15_1169).
